Organism: Corynebacterium canis. Proteins placed by automatic annotation (unreviewed entries).

Sub-pathway: D-glyceraldehyde 3-phosphate and beta-D-fructose 6-phosphate from D-ribose 5-phosphate and D-xylulose 5-phosphate (non-oxidative stage)
Step 2 of 3: transaldolase (EC 2.2.1.2). Genes: tal (FRX94_00855, A0A5C5UU56)
  D-sedoheptulose 7-phosphate + D-glyceraldehyde 3-phosphate = D-erythrose 4-phosphate + beta-D-fructose 6-phosphate [RHEA:17053]

Sub-pathway: D-ribulose 5-phosphate from D-glucose 6-phosphate (oxidative stage)
Step 1 of 3: glucose-6-phosphate dehydrogenase (NADP(+)) (EC 1.1.1.49); glucose-6-phosphate dehydrogenase [NAD(P)(+)] (EC 1.1.1.363). Genes: zwf (FRX94_00860, A0A5C5URY7)
  D-glucose 6-phosphate + NADP(+) = 6-phospho-D-glucono-1,5-lactone + NADPH + H(+) [RHEA:15841]
Step 2 of 3: 6-phosphogluconolactonase (EC 3.1.1.31). Genes: pgl (FRX94_00870, A0A5C5URW9)
  6-phospho-D-glucono-1,5-lactone + H2O = 6-phospho-D-gluconate + H(+) [RHEA:12556]
Step 3 of 3: phosphogluconate dehydrogenase (NADP(+)-dependent, decarboxylating) (EC 1.1.1.44). Genes: gndA (FRX94_00255, A0A5C5UTU6)
  6-phospho-D-gluconate + NADP(+) = D-ribulose 5-phosphate + CO2 + NADPH [RHEA:10116]

Pathway: pentose phosphate pathway (carbohydrate degradation) in Corynebacterium canis.
